Coenzyme A biosynthesis in Ramlibacter montanisoli

Class: Cofactor biosynthesis. Proteins placed by automatic annotation (unreviewed entries).

Sub-pathway: CoA from (R)-pantothenate
Step 3 of 5: phosphopantothenoylcysteine decarboxylase (EC 4.1.1.36); phosphopantothenate--cysteine ligase (CTP) (EC 6.3.2.5). Genes: coaBC (HK415_03800, A0A849KE35)
  N-[(R)-4-phosphopantothenoyl]-L-cysteine + H(+) = (R)-4'-phosphopantetheine + CO2 [RHEA:16793]
  (R)-4'-phosphopantothenate + L-cysteine + CTP = N-[(R)-4-phosphopantothenoyl]-L-cysteine + CMP + diphosphate + H(+) [RHEA:19397]
Step 4 of 5: pantetheine-phosphate adenylyltransferase (EC 2.7.7.3). Genes: coaD (HK415_16290, A0A849KAB5)
  (R)-4'-phosphopantetheine + ATP + H(+) = 3'-dephospho-CoA + diphosphate [RHEA:19801]
Step 5 of 5: dephospho-CoA kinase (EC 2.7.1.24). Genes: coaE (HK415_01640, A0A849K0T3)
  3'-dephospho-CoA + ATP = ADP + CoA + H(+) [RHEA:18245]
